Carotenoid biosynthesis - Gracilibacillus salinarum
KEGG pathway gsm00906
Organism: Gracilibacillus salinarum (Prokaryotes > Bacteria > Bacilli > Gracilibacillus)
Projected from a reference pathway through KEGG orthologs, so not all of it need apply to this organism.
Class: Metabolism > Metabolism of terpenoids and polyketides

[Staphyloxanthin biosynthesis, bacteria, farnesyl-PP => staphyloxanthin (module M01038, partly present)]
(1) trans,trans-Farnesyl diphosphate => Presqualene diphosphate. 2 trans,trans-Farnesyl diphosphate <=> Diphosphate + Presqualene diphosphate (R00702, EC 2.5.1.96). Catalysed by 4,4'-diapophytoene synthase: MUN87_19310.
(2) Presqualene diphosphate => 4,4'-Diapophytoene. Presqualene diphosphate <=> 4,4'-Diapophytoene + Diphosphate (R09793, EC 2.5.1.96). Catalysed by 4,4'-diapophytoene synthase: MUN87_19310.
(3) 4,4'-Diapophytoene => 4,4'-Diaponeurosporene. Reaction R07653. No gene is listed for this step.
(4) 4,4'-Diaponeurosporene => 4,4'-Diaponeurosporen-4-al. 4,4'-Diaponeurosporene + 2 Reduced acceptor + 2 Oxygen <=> 4,4'-Diaponeurosporen-4-al + 2 Acceptor + 3 H2O (R09727, EC 1.14.99.44). Catalysed by diapolycopene oxygenase: crtI (MUN87_19315).
(5) 4,4'-Diaponeurosporen-4-al => 4,4'-Diaponeurosporenic acid. 4,4'-Diaponeurosporen-4-al + Reduced acceptor + Oxygen <=> 4,4'-Diaponeurosporenic acid + Acceptor + H2O (R09728, EC 1.2.99.-). Catalysed by diapolycopene oxygenase: crtI.
(6) 4,4'-Diaponeurosporenic acid <=> Glucosyl-4,4'-diaponeurosporenoate (R07655, EC 2.4.1.-). Catalysed by 4,4'-diaponeurosporenoate glycosyltransferase: MUN87_19320.
(7) Glucosyl-4,4'-diaponeurosporenoate <=> Staphyloxanthin (R07656, EC 2.3.1.-). Catalysed by glycosyl-4,4'-diaponeurosporenoate acyltransferase: MUN87_19325.

[Further reactions]
  15-cis-Phytoene => all-trans-Phytofluene. 15-cis-Phytoene + Acceptor <=> all-trans-Phytofluene + Reduced acceptor (R09692, EC 1.3.99.28, 1.3.99.29, 1.3.99.31). Catalysed by phytoene desaturase: crtI (MUN87_19305).
  all-trans-Phytofluene => all-trans-zeta-Carotene. all-trans-Phytofluene + Acceptor <=> all-trans-zeta-Carotene + Reduced acceptor (R04787, EC 1.3.99.28, 1.3.99.29, 1.3.99.31). Catalysed by phytoene desaturase: crtI.
  all-trans-zeta-Carotene => all-trans-Neurosporene. all-trans-zeta-Carotene + Reduced acceptor + Oxygen <=> all-trans-Neurosporene + 2 H2O + Acceptor (R04798, EC 1.3.99.26, 1.3.99.28, 1.3.99.31). Catalysed by phytoene desaturase: crtI.
  all-trans-Neurosporene => Lycopene. all-trans-Neurosporene + Reduced acceptor + Oxygen <=> Lycopene + Acceptor + 2 H2O (R04800, EC 1.3.99.26, 1.3.99.31). Catalysed by phytoene desaturase: crtI.
  4,4'-Diaponeurosporene => 4,4'-Diaponeurosporenic acid. 4,4'-Diaponeurosporene + 3 Reduced acceptor + 3 Oxygen <=> 4,4'-Diaponeurosporenic acid + 3 Acceptor + 4 H2O (R07654). Catalysed by diapolycopene oxygenase: crtI.
  4,4'-Diapolycopene => 4,4'-Diapolycopenedial. 4,4'-Diapolycopene + 4 Reduced acceptor + 4 Oxygen <=> 4,4'-Diapolycopenedial + 4 Acceptor + 6 H2O (R09671, EC 1.14.99.44). Catalysed by diapolycopene oxygenase: crtI.
